Coenzyme metabolism > iron-sulfur cluster assembly machinery > cytosolic CIA system > assembly phase > electron donor complex > component TAH18
Salvia bowleyana, MapMan bin assignment (PLAZA 5.0)

Identifier: 7.11.3.1.1.2
Parent bin: Coenzyme metabolism > iron-sulfur cluster assembly machinery > cytosolic CIA system > assembly phase > electron donor complex

Genes assigned to this bin (1):
- SalBow5G3175
